TCA cycle in Pararhodospirillum photometricum DSM 122

Genome GCF_000284415.1 (Alphaproteobacteria); 11 of 16 orthologous groups present.

- GltA, Citrate synthase (COG0372; EC 2.3.3.16): RSPPHO_RS06400 (WP_041794660.1, 434 aa), RSPPHO_RS10715 (WP_014415266.1, 380 aa)
  oxaloacetate + acetyl-CoA + H2O = citrate + CoA + H(+)
- Icd, Isocitrate dehydrogenase (COG0538; EC 1.1.1.42): RSPPHO_RS05530 (WP_041794469.1, 405 aa)
  D-threo-isocitrate + NADP(+) = 2-oxoglutarate + CO2 + NADPH
- LeuB, Isocitrate dehydrogenase (COG0473; EC 1.1.1.42): RSPPHO_RS02025 (WP_081581620.1, 369 aa)
  D-threo-isocitrate + NADP(+) = 2-oxoglutarate + CO2 + NADPH
- SucA, 2-oxoglutarate dehydrogenase complex, dehydrogenase (E1) component (COG0567; EC 1.2.4.2): RSPPHO_RS10115 (WP_041795016.1, 984 aa)
  N(6)-[(R)-lipoyl]-L-lysyl-[protein] + 2-oxoglutarate + H(+) = N(6)-[(R)-S(8)-succinyldihydrolipoyl]-L-lysyl-[protein] + CO2
- SucD, Succinyl-CoA synthetase, alpha subunit (COG0074; EC 6.2.1.5): RSPPHO_RS14205 (WP_014415904.1, 291 aa)
  succinate + ATP + CoA = succinyl-CoA + ADP + phosphate
- SucC, Succinyl-CoA synthetase, beta subunit (COG0045; EC 6.2.1.5): RSPPHO_RS14210 (WP_041795655.1, 399 aa)
  succinate + ATP + CoA = succinyl-CoA + ADP + phosphate
- SdhA, Succinate dehydrogenase, flavoprotein subunit (COG1053; EC 1.3.5.1): RSPPHO_RS13490 (WP_041795571.1, 594 aa), RSPPHO_RS20515 (WP_051013761.1, 211 aa), RSPPHO_RS20520 (WP_051013762.1, 61 aa)
  a quinone + succinate = fumarate + a quinol
- SdhB/FrdB, Succinate dehydrogenase, Fe-S protein subunit (COG0479; EC 1.3.5.1): RSPPHO_RS13485 (WP_014415767.1, 260 aa)
  a quinone + succinate = fumarate + a quinol
- TtdA, Fumarate hydratase class I, N-terminal domain (COG1951; EC 4.2.1.2): RSPPHO_RS15495 (WP_041795871.1, 538 aa)
  (S)-malate = fumarate + H2O
- FumA, Fumarate hydratase class I, C-terminal domain (COG1838; EC 4.2.1.2): RSPPHO_RS15495 (WP_041795871.1, 538 aa)
  (S)-malate = fumarate + H2O
- Mdh, Malate dehydrogenase (COG0039; EC 1.1.1.37): RSPPHO_RS14215 (WP_041795657.1, 318 aa)
  (S)-malate + NAD(+) = oxaloacetate + NADH + H(+)
Not found in this genome: AcnA (COG1048), AcnB (COG1049), IcdM (COG2838), FumC (COG0114), AllD (COG2055)
